# Multi-process regulation > phosphatidylinositol and inositol phosphate system > biosynthesis > phosphatidylinositol kinase activities

Organism: Actinidia chinensis
Source: MapMan bin assignment (PLAZA 5.0)

Multi-process regulation > phosphatidylinositol and inositol phosphate system > biosynthesis > phosphatidylinositol kinase activities > phosphatidylinositol 3-kinase (VPS34) (1):
Actinidia15052

Multi-process regulation > phosphatidylinositol and inositol phosphate system > biosynthesis > phosphatidylinositol kinase activities > phosphatidylinositol 4-kinase activities (9):
Actinidia00513, Actinidia06150, Actinidia06630, Actinidia07473, Actinidia10140, Actinidia13409, Actinidia22735, Actinidia24043, Actinidia37855

Multi-process regulation > phosphatidylinositol and inositol phosphate system > biosynthesis > phosphatidylinositol kinase activities > phosphatidylinositol 4-phosphate 5-kinase (PIP5K) (12):
- Actinidia28921
- Actinidia01822
- Actinidia26650
- Actinidia39041
- Actinidia06237
- Actinidia10159
- Actinidia00207
- Actinidia29439
- Actinidia23050
- Actinidia02598
- Actinidia26651
- Actinidia03502

Multi-process regulation > phosphatidylinositol and inositol phosphate system > biosynthesis > phosphatidylinositol kinase activities > phosphatidylinositol 3-phosphate 5-kinase (FAB1) (5):
- Actinidia36674
- Actinidia21831
- Actinidia13023
- Actinidia14963
- Actinidia23310

Multi-process regulation > phosphatidylinositol and inositol phosphate system > biosynthesis > phosphatidylinositol kinase activities > phosphatidylinositol 3,5-bisphosphate biosynthesis scaffold protein (VAC14) (3):
Actinidia12394, Actinidia34036, Actinidia38441

Identifier: 27.5.1.4
Parent bin: Multi-process regulation > phosphatidylinositol and inositol phosphate system > biosynthesis
Child terms with annotated genes: Multi-process regulation > phosphatidylinositol and inositol phosphate system > biosynthesis > phosphatidylinositol kinase activities > phosphatidylinositol 3-kinase (VPS34) (1); Multi-process regulation > phosphatidylinositol and inositol phosphate system > biosynthesis > phosphatidylinositol kinase activities > phosphatidylinositol 4-kinase activities (9); Multi-process regulation > phosphatidylinositol and inositol phosphate system > biosynthesis > phosphatidylinositol kinase activities > phosphatidylinositol 4-phosphate 5-kinase (PIP5K) (12); Multi-process regulation > phosphatidylinositol and inositol phosphate system > biosynthesis > phosphatidylinositol kinase activities > phosphatidylinositol 3-phosphate 5-kinase (FAB1) (5); Multi-process regulation > phosphatidylinositol and inositol phosphate system > biosynthesis > phosphatidylinositol kinase activities > phosphatidylinositol 3,5-bisphosphate biosynthesis scaffold protein (VAC14) (3)
